MapMan bin: Protein homeostasis > ubiquitin-proteasome system > 26S proteasome > 20S core particle > alpha-type components > component alpha type-1
Species: Musa acuminata
Database: MapMan bin assignment (PLAZA 5.0)
Identifier: 19.2.5.1.1.1
Parent bin: Protein homeostasis > ubiquitin-proteasome system > 26S proteasome > 20S core particle > alpha-type components

Genes assigned to this bin (2):
- Ma10_g17540
- Ma06_g13120
